A KEGG organism pathway
Organism: Vibrio nigripulchritudo (Prokaryotes > Bacteria > other Gammaproteobacteria > Vibrio)
Derived from the reference map by orthology, which does not show that the pathway is active here.

[Genes]
- tolC (VIBNI_A0196): Outer membrane protein tolC [K12340]
- VIBNI_A1849: putative Integral outer membrane protein TolC, efflux pump component [K12340]
- tolC (VIBNI_B1469): Outer membrane protein tolC [K12340]
- epsD (VIBNI_A3379): General secretion pathway protein D [K02453]
- epsC (VIBNI_A3380): General secretion pathway protein C [K02452]
- epsF (VIBNI_A3377): General secretion pathway protein F [K02455]
- epsG (VIBNI_A3376): General secretion pathway protein G [K02456]
- epsH (VIBNI_A3375): General secretion pathway protein H [K02457]
- epsI (VIBNI_A3374): General secretion pathway protein I [K02458]
- epsJ (VIBNI_A3373): General secretion pathway protein J [K02459]
- epsK (VIBNI_A3372): General secretion pathway protein K [K02460]
- epsL (VIBNI_A3371): General secretion pathway protein L [K02461]
- epsM (VIBNI_A3370): General secretion pathway protein M [K02462]
- epsE (VIBNI_A3378): General secretion pathway protein E [K02454; EC 7.4.2.8]
- secD (VIBNI_A0427): Protein-export membrane protein secD [K03072]
- VIBNI_B1845: putative Preprotein translocase subunit SecD [K03072]
- secF (VIBNI_A0428): Protein-export membrane protein secF [K03074]
- VIBNI_B1846: putative SecD/SecF/SecDF export membrane protein [K03074]
- secE (VIBNI_A3333): Preprotein translocase subunit secE [K03073]
- secG (VIBNI_A2800): Protein-export membrane protein secG [K03075]
- secY (VIBNI_A3158): Preprotein translocase subunit secY [K03076]
- yajC (VIBNI_A0426): SecYEG protein translocase auxillary subunit [K03210]
- oxaA (VIBNI_A3886): Inner membrane protein oxaA [K03217]
- secA (VIBNI_A0237): Protein translocase subunit secA [K03070; EC 7.4.2.8]
- ftsY (VIBNI_A3739): Cell division protein ftsY homolog [K03110]
- secB (VIBNI_A3627): Protein-export protein secB [K03071]
- ffh (VIBNI_A0164): Signal recognition particle protein [K03106; EC 3.6.5.4]
- tatA (VIBNI_A3413): Sec-independent protein translocase protein tatA [K03116]
- VIBNI_A3412: putative Sec-independent protein translocase protein tatB homolog [K03117]
- tatC (VIBNI_A3411): Sec-independent protein translocase protein tatC [K03118]
- VIBNI_A1444: putative VgrG protein [K11904]
- VIBNI_B0335: putative Rhs element Vgr protein [K11904]
- VIBNI_A1443: putative Virulence factor, secretion apparatus [K11903]
- hcp (VIBNI_B0336): Haemolysin co-regulated protein (putative Type VI secretion system effector, Hcp1) [K11903]
- VIBNI_A1428: putative Type VI secretion system, lipoprotein VCA0113 [K11906]
- VIBNI_B0343: putative Type VI secretion system, lipoprotein VCA0113 [K11906]
- VIBNI_A1431: putative Type VI secretion system, IcmF [K11891]
- VIBNI_B0350: putative Type VI secretion system, IcmF [K11891]
- VIBNI_A1430: putative Type IV / VI secretion system, DotU fused with Type VI secretion system, OmpA/MotB [K11892]
- VIBNI_B0345: putative Type IV / VI secretion system, DotU [K11892]
- clpB (VIBNI_A1442): Chaperone protein clpB [K11907]
- clpB (VIBNI_B0346): Chaperone protein clpB [K11907]
- VIBNI_A1427: putative Type VI secretion system, FHA domain-containing [K11913]
- VIBNI_A1433: putative Serine/threonine protein phosphatase [K11915; EC 3.1.3.16]

The pathway described above: Bacterial secretion system - Vibrio nigripulchritudo
KEGG pathway vni03070
Class: Environmental Information Processing > Membrane transport
